# Protein modification > cysteine disulfide formation > chloroplast > thiol-disulfide oxidoreductase (LTO1)

Organism: Aquilegia oxysepala
Source: MapMan bin assignment (PLAZA 5.0)

Genes assigned to this bin (1):
- Aqoxy6G01899

Identifier: 18.12.2.1
Parent bin: Protein modification > cysteine disulfide formation > chloroplast
